PHAs Metabolism in Micromonospora avicenniae DSM 45758
Subsystem of EMBL GEMs Micromonospora avicenniae DSM 45758, a genome-scale metabolic model of Micromonospora avicenniae DSM 45758. It holds 6 reactions and 1 gene.
The model file names no subsystems; reactions are grouped by the subsystem or pathway that their identifiers have in BiGG, VMH, KEGG or MetaCyc, so a group may be only a fragment of its pathway.

1. 3 Hydroxyacyl ACPCoA Transacylase (3HAACOAT120)
   (R)-3-Hydroxydodecanoyl-[acyl-carrier protein] + CoA ⇌ Acyl carrier protein + (R)-3-Hydroxydodecanoyl-CoA  (cytosol)

2. 3 Hydroxyacyl ACPCoA Transacylase (3HAACOAT140)
   (R)-3-Hydroxytetradecanoyl-[acyl-carrier protein] + CoA ⇌ Acyl carrier protein + (R)-3-hydroxytetradecanoyl-coa  (cytosol)

3. 3 Hydroxyacyl ACPCoA Transacylase (3HAACOAT80)
   (R)-3-Hydroxyoctanoyl-[acyl-carrier protein] + CoA ⇌ Acyl carrier protein + (R)-Hydroxyoctanoyl-CoA  (cytosol)

4. 3R  3 Hydroxyacyl CoANADP oxidoreductase (RHACOAR80), EC 1.1.1.36
   3-Oxooctanoyl-CoA + H+ + NADPH ⇌ NADP+ + (R)-Hydroxyoctanoyl-CoA  (cytosol)
   Genes: WP_076472009.1

5. 3R  3 Hydroxyacyl CoANADP oxidoreductase (RHACOAR140), EC 1.1.1.36
   3-Oxotetradecanoyl-CoA + H+ + NADPH ⇌ NADP+ + (R)-3-hydroxytetradecanoyl-coa  (cytosol)
   Genes: WP_076472009.1

6. R  Hydroxyacyl CoANADP oxidoreductase (RHACOAR120)
   3-Oxododecanoyl-CoA + H+ + NADPH ⇌ NADP+ + (R)-3-Hydroxydodecanoyl-CoA  (cytosol)
   Genes: WP_076472009.1